MapMan bin: Lipid metabolism > sphingolipid metabolism > ceramide biosynthesis > delta-4 sphingolipid desaturase (DSD)
Species: Lotus japonicus
Database: MapMan bin assignment (MapMan store resource 543)
Identifier: 5.4.1.4
Parent bin: Lipid metabolism > sphingolipid metabolism > ceramide biosynthesis

Genes assigned to this bin (1):
- lotjagi6g1v0333400
